Purine nucleoside salvage in Legionella brunensis

Class: Purine metabolism. Proteins placed by automatic annotation (unreviewed entries).

Other members. Genes: xapA (Lbru_2603, A0A0W0S413)
